IMP biosynthesis via salvage pathway in Malacoplasma penetrans HF-2

Class: Purine metabolism. Proteins placed by automatic annotation (unreviewed entries).

Sub-pathway: IMP from hypoxanthine
Step 1 of 1: hypoxanthine phosphoribosyltransferase (EC 2.4.2.8). Genes: MYPE10260 (Q8EUA5)
  GMP + diphosphate = guanine + 5-phospho-alpha-D-ribose 1-diphosphate [RHEA:25424]
  IMP + diphosphate = hypoxanthine + 5-phospho-alpha-D-ribose 1-diphosphate [RHEA:17973]
